Organism: Rattus norvegicus

Receptors in cell-cell communication lists:
Cav1 (Caveolin-1): listed by ConnectomeDB2025; inferred from the human pair; PMID 15201341
Gp6: listed by ConnectomeDB2025; inferred from the human pair; PMID 19350111
Kdr (Vascular endothelial growth factor receptor 2): listed by ConnectomeDB2025; inferred from the human pair; PMID 25825981
Sele (E-selectin): listed by ConnectomeDB2025; inferred from the human pair; PMID 19443639

Ligand: Bsg
Protein name: Basigin